Aminoacyl-tRNA biosynthesis in unclassified Lachnospiraceae (metagenomic species pangenome msp_1501)
Subsystem of Gut microbiome atlas model msp_1501, a genome-scale metabolic model of unclassified Lachnospiraceae (metagenomic species pangenome msp_1501). It holds 17 reactions.
The model file names no subsystems; reactions are grouped by the subsystem or pathway that their identifiers have in BiGG, VMH, KEGG or MetaCyc, so a group may be only a fragment of its pathway.

1. L-Tyrosine:tRNA(Tyr) ligase (AMP-forming) (rxn06280), EC 6.1.1.1
   ATP + H+ + L-Tyrosine + tRNA(Tyr) => PPi + AMP + L-Tyrosyl-tRNA(Tyr)  (cytosol)

2. L-Alanine:tRNA(Ala) ligase (AMP-forming) (rxn06300), EC 6.1.1.7
   ATP + L-Alanine + H+ + tRNA(Ala) => PPi + AMP + L-Alanyl-tRNA  (cytosol)

3. L-Arginine:tRNA(Arg) ligase (AMP-forming) (rxn06432), EC 6.1.1.19
   ATP + L-Arginine + H+ + tRNA(Arg) => PPi + AMP + L-Arginyl-tRNA  (cytosol)

4. L-Asparagine:tRNA(Asn) ligase (AMP-forming) (rxn06434), EC 6.1.1.22
   ATP + H+ + L-Asparagine + tRNA(Asn) => PPi + AMP + Asn-tRNA(Asn)  (cytosol)

5. L-Cysteine:tRNA(Cys) ligase (AMP-forming) (rxn06435), EC 6.1.1.16
   ATP + H+ + L-Cysteine + tRNA(Cys) => PPi + AMP + L-Cysteinyl-tRNA(Cys)  (cytosol)

6. L-Glutamine:tRNA(Gln) ligase (AMP-forming) (rxn06437), EC 6.1.1.18
   ATP + L-Glutamine + H+ + tRNA(Gln) => PPi + AMP + Gln-tRNA(Gln)  (cytosol)

7. Glycine:tRNA(Gly) ligase (AMP-forming) (rxn06438), EC 6.1.1.14
   ATP + Glycine + H+ + tRNA(Gly) => PPi + AMP + Glycyl-tRNA(Gly)  (cytosol)

8. L-Histidine:tRNA(His) ligase (AMP-forming) (rxn06439), EC 6.1.1.21
   ATP + H+ + L-Histidine + tRNA(His) => PPi + AMP + L-Histidyl-tRNA(His)  (cytosol)

9. L-Isoleucine:tRNA(Ile) ligase (AMP-forming) (rxn06440), EC 6.1.1.5
   ATP + H+ + L-Isoleucine + tRNA(Ile) => PPi + AMP + L-Isoleucyl-tRNA(Ile)  (cytosol)

10. L-Leucine:tRNA(Leu) ligase (AMP-forming) (rxn06441), EC 6.1.1.4
   ATP + H+ + L-Leucine + tRNA(Leu) => PPi + AMP + L-Leucyl-tRNA  (cytosol)

11. L-Methionine:tRNAMet ligase (AMP-forming) (rxn06443), EC 6.1.1.10
   ATP + L-Methionine + H+ + tRNA(Met) => PPi + AMP + L-Methionyl-tRNA  (cytosol)

12. L-Phenylalanine:tRNA(Ala) ligase (AMP-forming) (rxn06444), EC 6.1.1.20
   ATP + L-Phenylalanine + H+ + tRNA(Phe) => PPi + AMP + L-Phenylalanyl-tRNA(Phe)  (cytosol)

13. L-Proline:tRNA(Pro) ligase (AMP-forming) (rxn06445), EC 6.1.1.15
   ATP + H+ + L-Proline + tRNA(Pro) => PPi + AMP + L-Prolyl-tRNA(Pro)  (cytosol)

14. L-Serine:tRNA(Ser) ligase (AMP-forming) (rxn06446), EC 6.1.1.11
   ATP + L-Serine + tRNA(Ser) => PPi + AMP + L-Seryl-tRNA(Ser)  (cytosol)

15. L-Threonine:tRNA(Thr) ligase (AMP-forming) (rxn06447), EC 6.1.1.3
   ATP + L-Threonine + tRNA(Thr) => PPi + AMP + L-Threonyl-tRNA(Thr)  (cytosol)

16. L-Valine:tRNAVal ligase (AMP-forming) (rxn06449), EC 6.1.1.9
   ATP + H+ + L-Valine + tRNA(Val) => PPi + AMP + L-Valyl-tRNA(Val)  (cytosol)

17. L-Aspartate:tRNA(Asp) ligase (AMP-forming) (rxn06936), EC 6.1.1.12, 6.1.1.23
   ATP + L-Aspartate + H+ + tRNA(Asp) => PPi + AMP + L-Aspartyl-tRNA(Asp)  (cytosol)